Lipoprotein biosynthesis (diacylglyceryl transfer) in Tsukamurella sputi

Class: Protein modification. Proteins placed by automatic annotation (unreviewed entries).

Member: phosphatidylglycerol--prolipoprotein diacylglyceryl transferase (EC 2.5.1.145). Genes: lgt (FK268_00010, A0A5C5RSF1)
  L-cysteinyl-[prolipoprotein] + a 1,2-diacyl-sn-glycero-3-phospho-(1'-sn-glycerol) = an S-1,2-diacyl-sn-glyceryl-L-cysteinyl-[prolipoprotein] + sn-glycerol 1-phosphate + H(+) [RHEA:56712]
